Organism: Sus scrofa
Source: Rat Genome Database Pathway Ontology annotations
Evidence codes: ISO sequence orthology

Genes annotated directly: ISO from SMPDB (15):
LOC100623255 HYOU1 DNAJB11 CYP2D6 PDIA6 OPRM1 HSP90B1 LOC100515741 PDIA2 HSPA5 ERP29 PDIA4 UGT1A6 PPIB SDF2L1

Pathway: codeine and morphine pharmacokinetics pathway
The pathway of processing - absorption, distribution, metabolism or elimination - of codeine and morphine, a class of drug opiates used as pain relievers. Genetic variations can result in changes in the availability of the drug.
Identifier: PW:0001245
Parent terms: is a codeine and morphine drug pathway
